# Glycerolipid metabolism - Flavobacterium litorale
KEGG pathway flo00561
Organism: Flavobacterium litorale (Prokaryotes > Bacteria > Bacteroidota > Flavobacterium)
The steps and any description are KEGG's general ones. This genome's genes are matched to them by orthology.
Class: Metabolism > Lipid metabolism

Reactions
* 1-Acyl-sn-glycerol 3-phosphate => Phosphatidate. Phosphatidate + CoA <=> 1-Acyl-sn-glycerol 3-phosphate + Acyl-CoA (R02241, EC 2.3.1.51). Catalysed by 1-acyl-sn-glycerol-3-phosphate acyltransferase: K1I41_04230, K1I41_04450.
* 1,2-Diacyl-sn-glycerol => Phosphatidate. ATP + 1,2-Diacyl-sn-glycerol <=> ADP + Phosphatidate (R02240, EC 2.7.1.107). Catalysed by diacylglycerol kinase (ATP): K1I41_10455.
